MapMan bin: Multi-process regulation > circadian clock system > evening element regulation > Evening Complex (EC) > component ELF4
Species: Cucumis sativus
Database: MapMan bin assignment (MapMan store resource 536)
Identifier: 27.1.6.3.3
Parent bin: Multi-process regulation > circadian clock system > evening element regulation > Evening Complex (EC)

Genes assigned to this bin (3):
- csav3_1g040820
- csav3_2g001220
- csav3_5g010120
